Thiamine diphosphate biosynthesis in Lachnellula cervina

Class: Cofactor biosynthesis. Proteins placed by automatic annotation (unreviewed entries).

Sub-pathway: thiamine diphosphate from thiamine
Step 1 of 1: thiamine diphosphokinase (EC 2.7.6.2). Genes: TPK1 (LCER1_G008400, A0A7D8YHG5)
  thiamine + ATP = thiamine diphosphate + AMP + H(+) [RHEA:11576]

Sub-pathway: thiamine phosphate from 4-amino-2-methyl-5-diphosphomethylpyrimidine and 4-methyl-5-(2-phosphoethyl)-thiazole
Step 1 of 1: thiamine phosphate synthase (EC 2.5.1.3); hydroxyethylthiazole kinase (EC 2.7.1.50). Genes: thi4 (LCER1_G007770, A0A7D8YH36)
  4-methyl-5-(2-phosphooxyethyl)-thiazole + 4-amino-2-methyl-5-(diphosphooxymethyl)pyrimidine + H(+) = thiamine phosphate + diphosphate [RHEA:22328]
  2-[(2R,5Z)-2-carboxy-4-methylthiazol-5(2H)-ylidene]ethyl phosphate + 4-amino-2-methyl-5-(diphosphooxymethyl)pyrimidine + 2 H(+) = thiamine phosphate + CO2 + diphosphate [RHEA:47844]
  2-(2-carboxy-4-methylthiazol-5-yl)ethyl phosphate + 4-amino-2-methyl-5-(diphosphooxymethyl)pyrimidine + 2 H(+) = thiamine phosphate + CO2 + diphosphate [RHEA:47848]
  5-(2-hydroxyethyl)-4-methylthiazole + ATP = 4-methyl-5-(2-phosphooxyethyl)-thiazole + ADP + H(+) [RHEA:24212]
